Organism: Olea europaea var. sylvestris

Inferred computationally, by protein orthology, from the curated rice pathway; names of forms and residue numbers follow that pathway's proteins.

Steps:

Reaction 1: Cellulose synthase (UDP-forming)
Inputs: UDP-Glc [cytosol] + (1,4-beta-D-glucan) [plant-type cell wall]
Outputs: UDP [cytosol] + (1,4-beta-D-glucan) [plant-type cell wall]
Enzyme or catalyst: cellulose synthase [plasma membrane], cellulose synthase (UDP-forming) activity (EC 2.4.1.12)
Where:
  UDP-Glc = UDP-alpha-D-glucose(2-)
  cellulose synthase = any of Homologues of CESA1 - cellulose synthase A1 (LOC_OS05G08370.1), Homologues of CSLD3 - cellulose synthase-like protein D3 (LOC_OS08G25710.1), OE9A015037, Homologues of CESA4 - cellulose synthase A4 (LOC_OS01G54620.1), Homologues of CESA9 - cellulose synthase A9 (LOC_OS09G25490.1), Homologues of CESA8 - cellulose synthase A8 (LOC_OS07G10770.1), Homologues of CESA7 - cellulose synthase A7 (LOC_OS10G32980.1)
  Homologues of CESA1 - cellulose synthase A1 (LOC_OS05G08370.1) = any of OE9A109358, OE9A097224, OE9A023326, OE9A058572
  Homologues of CSLD3 - cellulose synthase-like protein D3 (LOC_OS08G25710.1) = any of OE9A039844, OE9A079749, OE9A105504
  Homologues of CESA4 - cellulose synthase A4 (LOC_OS01G54620.1) = any of OE9A021589, OE9A093286
  Homologues of CESA9 - cellulose synthase A9 (LOC_OS09G25490.1) = any of OE9A032408, OE9A089473
  Homologues of CESA8 - cellulose synthase A8 (LOC_OS07G10770.1) = any of OE9A047418, OE9A058833, OE9A026318, OE9A010056
  Homologues of CESA7 - cellulose synthase A7 (LOC_OS10G32980.1) = any of OE9A055042, OE9A106220, OE9A025127

Members (19): OE9A010056, OE9A015037, OE9A021589, OE9A023326, OE9A025127, OE9A026318, OE9A032408, OE9A039844, OE9A047418, OE9A055042, OE9A058572, OE9A058833, OE9A079749, OE9A089473, OE9A093286, OE9A097224, OE9A105504, OE9A106220, OE9A109358

Name of the pathway: Cellulose biosynthesis
Plant Reactome R-OES-1119314; GO: cellulose biosynthetic process (GO:0030244)

Part of: Carbohydrate metabolism